Organism: Musa acuminata
Source: MapMan bin assignment (PLAZA 5.0)

Catalytic subunit (2):
Ma10_g11980, Ma06_g18100

Regulatory subunit (2):
Ma06_g14010, Ma06_g30380

MapMan bin: Amino acid metabolism > biosynthesis > aspartate family > aspartate-derived amino acids > isoleucine > acetolactate synthase complex
Identifier: 4.1.2.2.8.3
Parent bin: Amino acid metabolism > biosynthesis > aspartate family > aspartate-derived amino acids > isoleucine
Child terms with annotated genes: Amino acid metabolism > biosynthesis > aspartate family > aspartate-derived amino acids > isoleucine > acetolactate synthase complex > catalytic subunit (2); Amino acid metabolism > biosynthesis > aspartate family > aspartate-derived amino acids > isoleucine > acetolactate synthase complex > regulatory subunit (2)
